MapMan bin: Amino acid metabolism > degradation > branched-chain amino acid > leucine > methylglutaconyl-CoA hydratase
Species: Lolium perenne
Database: MapMan bin assignment (PLAZA 5.0)
Identifier: 4.2.7.5.3
Parent bin: Amino acid metabolism > degradation > branched-chain amino acid > leucine

Genes assigned to this bin (2):
- V3.Lp_chr6_0G12754
- V3.Lp_chr6_0G12756
